Mycoplasmopsis felis 57065
==========================

Carbohydrate-active enzymes of this genome, by CAZy family (locus or protein name [GenBank protein]).
Taxonomy ID: 33923
Lineage: cellular organisms; Bacteria; Bacillati; Mycoplasmatota; Mycoplasmoidales; Metamycoplasmataceae; Mycoplasmopsis
Glycoside Hydrolases (GH) in 6 proteins; GlycosylTransferases (GT) in 1 proteins; Carbohydrate Esterases (CE) in 1 proteins; Carbohydrate-Binding Modules (CBM) in 1 proteins

GH13 (4): RRG41_03025 [WQQ09084.2]; RRG41_03075 [WQQ09094.2]; RRG41_03660 [WQQ09204.2]; RRG41_04475 (fragment) [WXA50012.1]
GH65 (1): RRG41_03020 [WQQ09083.2]
GTnc (1): RRG41_02505 [WQQ08982.2]
CE9 (1): RRG41_03340 [WQQ09142.2]
CBM48+GH13 (1): RRG41_03030 [WQQ09085.2]